Organism: Avibacterium avium. Proteins placed by automatic annotation (unreviewed entries).

Sub-pathway: D-glyceraldehyde 3-phosphate and glycerone phosphate from D-tagatose 6-phosphate
Step 2 of 2: tagatose-bisphosphate aldolase (EC 4.1.2.40). Genes: lacD (NCTC11297_00847, A0A379AQY5)
  D-tagatofuranose 1,6-bisphosphate = D-glyceraldehyde 3-phosphate + dihydroxyacetone phosphate [RHEA:22948]

Not placed at a step:
Other members. Genes: kbaZ (NCTC11297_00834, A0A379AQC5)

Pathway: D-tagatose 6-phosphate degradation (carbohydrate metabolism) in Avibacterium avium.
